D-ribose degradation in Macrococcus epidermidis

Class: Carbohydrate metabolism. Proteins placed by automatic annotation (unreviewed entries).

Sub-pathway: D-ribose 5-phosphate from beta-D-ribopyranose
Step 2 of 2: ribokinase (EC 2.7.1.15). Genes: rbsK (BHU61_00490, A0A327ZUY8)
  D-ribose + ATP = D-ribose 5-phosphate + ADP + H(+) [RHEA:13697]
